# Protein modification > targeting peptide maturation > mitochondrion > MPP mitochondrial signal peptidase heterodimer > subunit beta

Organism: Digitaria exilis
Source: MapMan bin assignment (PLAZA 5.0)

Genes assigned to this bin (4):
Dexi5A01G0024910, Dexi5B01G0025140, Dexi9A01G0043220, Dexi9B01G0042470

Identifier: 18.11.2.2.2
Parent bin: Protein modification > targeting peptide maturation > mitochondrion > MPP mitochondrial signal peptidase heterodimer
